Receptor: Q67IT9
Organism: Oryza sativa Japonica Group

Ligands in cell-cell communication lists:
- Os01g0955000: listed by PlantPhoneDB; from orthologs